Organism: Mycobacterium liflandii 128FXT. Proteins placed by automatic annotation (unreviewed entries).

Sub-pathway: L-leucine from 3-methyl-2-oxobutanoate
Step 1 of 4: 2-isopropylmalate synthase (EC 2.3.3.13). Genes: leuA (MULP_05506, L7VES3)
  3-methyl-2-oxobutanoate + acetyl-CoA + H2O = (2S)-2-isopropylmalate + CoA + H(+) [RHEA:21524]
Step 2 of 4: 3-isopropylmalate dehydratase (EC 4.2.1.33). Genes: leuD (MULP_01883, L7V5P2), leuC (MULP_01882, L7V6K4)
  (2R,3S)-3-isopropylmalate = (2S)-2-isopropylmalate [RHEA:32287]
Step 3 of 4: 3-isopropylmalate dehydrogenase (EC 1.1.1.85). Genes: leuB (MULP_01868, L7V5E3)
  (2R,3S)-3-isopropylmalate + NAD(+) = 4-methyl-2-oxopentanoate + CO2 + NADH [RHEA:32271]
Step 4 of 4: branched-chain-amino-acid transaminase (EC 2.6.1.42). Genes: ilvE (MULP_03487, L7V9A4)
  L-isoleucine + 2-oxoglutarate = (S)-3-methyl-2-oxopentanoate + L-glutamate [RHEA:24801]
  L-leucine + 2-oxoglutarate = 4-methyl-2-oxopentanoate + L-glutamate [RHEA:18321]
  L-valine + 2-oxoglutarate = 3-methyl-2-oxobutanoate + L-glutamate [RHEA:24813]

Pathway: L-leucine biosynthesis (amino-acid biosynthesis) in Mycobacterium liflandii 128FXT.
